# Redox homeostasis > ascorbate-based redox regulation > ascorbate metabolism > L-gulose and D-gluconorate biosynthesis pathways

Organism: Selaginella moellendorffii
Source: MapMan bin assignment (PLAZA 5.0)

Redox homeostasis > ascorbate-based redox regulation > ascorbate metabolism > L-gulose and D-gluconorate biosynthesis pathways > L-gulono-1,4-lactone oxidase (GULLO) (16):
SMO112G0020, SMO112G0100, SMO118G0244, SMO144G0211, SMO147G0159, SMO192G0006, SMO236G0060, SMO236G0066, SMO236G0104, SMO236G0118, SMO266G0034, SMO307G0092, SMO352G0097, SMO364G0314, SMO364G0613, SMO364G0762

Identifier: 10.5.6.2
Parent bin: Redox homeostasis > ascorbate-based redox regulation > ascorbate metabolism
Child terms with annotated genes: Redox homeostasis > ascorbate-based redox regulation > ascorbate metabolism > L-gulose and D-gluconorate biosynthesis pathways > L-gulono-1,4-lactone oxidase (GULLO) (16)
